Tetrahydrofolate interconversion in Setaria viridis

Class: One-carbon metabolism. Proteins placed by automatic annotation (unreviewed entries).

Member: glycine hydroxymethyltransferase (EC 2.1.2.1). Genes: SEVIR_9G098000v2 (A0A4U6SU22), SEVIR_9G316200v2 (A0A4U6T192), SEVIR_8G121500v2 (A0A4U6TEI5), SEVIR_5G024600v2 (A0A4U6UCP8), SEVIR_5G404100v2 (A0A4U6UNU0), SEVIR_3G305600v2 (A0A4U6VIH7)
  (6R)-5,10-methylene-5,6,7,8-tetrahydrofolate + glycine + H2O = (6S)-5,6,7,8-tetrahydrofolate + L-serine [RHEA:15481]
Member: methylenetetrahydrofolate reductase (NADH) (EC 1.5.1.54); methylenetetrahydrofolate reductase [NAD(P)H] (EC 1.5.1.20). Genes: SEVIR_9G038300v2 (A0A4U6SRV9)
  (6S)-5-methyl-5,6,7,8-tetrahydrofolate + NAD(+) = (6R)-5,10-methylene-5,6,7,8-tetrahydrofolate + NADH + H(+) [RHEA:19821]
Other members. Genes: SEVIR_2G233900v2 (A0A4V6DBD5)
